# Protein degradation > peptide tagging > Small-Ubiquitin-like-Modifier (SUMO)-anchor modification (sumoylation)

Organism: Chondrus crispus
Source: MapMan bin assignment (Mercator4 X4, Ensembl Plants 39)

Protein degradation > peptide tagging > Small-Ubiquitin-like-Modifier (SUMO)-anchor modification (sumoylation) > SUMO ubiquitin-fold protein (2):
- CHC_T00007320001 (hypothetical protein)
- CHC_T00005343001 (hypothetical protein)

Protein degradation > peptide tagging > Small-Ubiquitin-like-Modifier (SUMO)-anchor modification (sumoylation) > SUMO maturation (2):
- CHC_T00005461001 (hypothetical protein)
- CHC_T00000003001 (hypothetical protein)

Protein degradation > peptide tagging > Small-Ubiquitin-like-Modifier (SUMO)-anchor modification (sumoylation) > SUMO activating E1 complex (2):
- CHC_T00002791001 (hypothetical protein)
- CHC_T00003230001 (hypothetical protein)

Protein degradation > peptide tagging > Small-Ubiquitin-like-Modifier (SUMO)-anchor modification (sumoylation) > SUMO conjugation E2 enzyme (SCE1) (1):
CHC_T00008828001

Protein degradation > peptide tagging > Small-Ubiquitin-like-Modifier (SUMO)-anchor modification (sumoylation) > SUMO chain-forming-ligase E4 enzyme (PIAL) (1):
CHC_T00002848001

Identifier: 19.4.2
Parent bin: Protein degradation > peptide tagging
Child terms with annotated genes: Protein degradation > peptide tagging > Small-Ubiquitin-like-Modifier (SUMO)-anchor modification (sumoylation) > SUMO ubiquitin-fold protein (2); Protein degradation > peptide tagging > Small-Ubiquitin-like-Modifier (SUMO)-anchor modification (sumoylation) > SUMO maturation (2); Protein degradation > peptide tagging > Small-Ubiquitin-like-Modifier (SUMO)-anchor modification (sumoylation) > SUMO activating E1 complex (2); Protein degradation > peptide tagging > Small-Ubiquitin-like-Modifier (SUMO)-anchor modification (sumoylation) > SUMO conjugation E2 enzyme (SCE1) (1); Protein degradation > peptide tagging > Small-Ubiquitin-like-Modifier (SUMO)-anchor modification (sumoylation) > SUMO chain-forming-ligase E4 enzyme (PIAL) (1)
